Cholesterol biosynthesis in Cinclus mexicanus

Class: Steroid biosynthesis. Proteins placed by automatic annotation (unreviewed entries).

Member: Delta(14)-sterol reductase (EC 1.3.1.70). Genes: Lbr (CINMEX_R04607, A0A7L2JID2)
  4,4-dimethyl-5alpha-cholesta-8,24-dien-3beta-ol + NADP(+) = 4,4-dimethyl-5alpha-cholesta-8,14,24-trien-3beta-ol + NADPH + H(+) [RHEA:18561]
  5alpha-cholest-8,14-dien-3beta-ol + NADPH + H(+) = 5alpha-cholest-8-en-3beta-ol + NADP(+) [RHEA:46456]
  4,4-dimethyl-8,14-cholestadien-3beta-ol + NADPH + H(+) = 4,4-dimethyl-5alpha-cholest-8-en-3beta-ol + NADP(+) [RHEA:46812]
Member: diphosphomevalonate decarboxylase (EC 4.1.1.33). Genes: Mvd (CINMEX_R04731, A0A7L2JMF2)
  (R)-5-diphosphomevalonate + ATP = isopentenyl diphosphate + ADP + CO2 + phosphate [RHEA:23732]
Member: 7-dehydrocholesterol reductase (EC 1.3.1.21). Genes: Dhcr7 (CINMEX_R00817, A0A7L2K1U9)
  cholesterol + NADP(+) = 7-dehydrocholesterol + NADPH + H(+) [RHEA:23984]
  7-dehydrodesmosterol + NADPH + H(+) = desmosterol + NADP(+) [RHEA:46740]
